Selenocysteinyl-tRNA(Sec) biosynthesis in Candidatus Atelocyanobacterium thalassa isolate ALOHA

Class: Aminoacyl-tRNA biosynthesis. Proteins placed by automatic annotation (unreviewed entries).

Sub-pathway: L-seryl-tRNA(Sec) from L-serine and tRNA(Sec)
Step 1 of 1: serine--tRNA ligase (EC 6.1.1.11). Genes: serS (UCYN_07930, D3EPT6)
  tRNA(Ser) + L-serine + ATP = L-seryl-tRNA(Ser) + AMP + diphosphate + H(+) [RHEA:12292]
  tRNA(Sec) + L-serine + ATP = L-seryl-tRNA(Sec) + AMP + diphosphate + H(+) [RHEA:42580]
